Organism: Digitaria exilis
Source: MapMan bin assignment (PLAZA 5.0)

Component RPL3 (4):
Dexi3A01G0004030, Dexi3B01G0004040, Dexi8A01G0004250, Dexi8B01G0003620

Component RPL10a (6):
Dexi2A01G0012300, Dexi2B01G0011520, Dexi5A01G0033180, Dexi5B01G0033360, Dexi6A01G0021240, Dexi6B01G0020210

Component RPL11 (5):
Dexi5B01G0002610, Dexi4B01G0015090, Dexi4A01G0015030, DexiUA01G0013840, Dexi5A01G0002550

Component RPL12 (2):
Dexi7B01G0018250, Dexi7B01G0005880

Component RPL13 (4):
Dexi4B01G0001310, Dexi5A01G0005650, Dexi5B01G0005530, DexiUA01G0019960

Component RPL13a (4):
Dexi9A01G0008390, Dexi9B01G0007950, Dexi2A01G0000820, Dexi2B01G0000780

Component RPL14 (4):
Dexi7A01G0012570, Dexi7B01G0013320, Dexi7B01G0013330, Dexi7A01G0012580

Component RPL15 (4):
Dexi2A01G0026900, Dexi2A01G0004120, Dexi2B01G0025540, Dexi2B01G0003890

Component RPL17 (9):
Dexi3A01G0002090, Dexi3B01G0002100, Dexi5A01G0004800, Dexi5B01G0005400, Dexi6A01G0019270, Dexi6B01G0018280, Dexi8A01G0002140, Dexi8B01G0001960, DexiUA01G0017440

Component RPL18 (6):
Dexi9B01G0035010, Dexi2A01G0036750, Dexi9A01G0036280, Dexi2B01G0035450, Dexi3B01G0012140, Dexi3A01G0027610

Component RPL18a (6):
Dexi3B01G0016670 Dexi8B01G0007000 Dexi8A01G0008090 Dexi3A01G0016380 Dexi5A01G0022640 Dexi5B01G0022860

Component RPL4 (4):
Dexi2A01G0004940, Dexi2B01G0004390, Dexi9A01G0005270, Dexi9B01G0005060

Component RPL19 (6):
Dexi1B01G0018600, Dexi4B01G0006950, Dexi4A01G0006600, Dexi1B01G0018590, Dexi1A01G0019890, Dexi1A01G0019880

Component RPL21 (4):
Dexi9A01G0021300, Dexi9A01G0047560, Dexi9B01G0020790, Dexi9B01G0046900

Component RPL22 (4):
Dexi9A01G0036180, Dexi2B01G0035370, Dexi9B01G0034910, Dexi2A01G0036720

Component RPL23 (7):
Dexi1B01G0030170, DexiUA01G0023450, Dexi9A01G0047730, Dexi9A01G0021190, Dexi9B01G0020720, Dexi9B01G0047070, Dexi1A01G0031190

Component RPL23a (6):
Dexi1A01G0020260 Dexi1B01G0018940 Dexi6A01G0021540 Dexi6B01G0020550 Dexi7A01G0011590 Dexi7B01G0012320

Component RPL24 (1):
Dexi9A01G0002040

Component RPL26 (2):
Dexi5A01G0007220, Dexi5B01G0007650

Component RPL27 (2):
Dexi5B01G0001260, Dexi5A01G0001180

Component RPL27a (3):
DexiUA01G0002650, Dexi1B01G0005170, Dexi1A01G0005450

Component RPL28 (4):
Dexi3A01G0017640 Dexi3B01G0018060 Dexi5A01G0024700 Dexi5B01G0024930

Component RPL5 (2):
Dexi5A01G0035340, Dexi5B01G0035340

Component RPL29 (2):
Dexi3A01G0026650 Dexi5A01G0014200

Component RPL30 (4):
Dexi3B01G0020930, Dexi5A01G0012890, Dexi3A01G0020410, Dexi5B01G0013140

Component RPL31 (3):
Dexi6B01G0016500 Dexi6A01G0017840 Dexi6A01G0017780

Component RPL32 (8):
Dexi2A01G0022310 Dexi2A01G0022320 Dexi2B01G0020770 Dexi2B01G0020780 Dexi6A01G0018960 Dexi6A01G0019050 Dexi6B01G0017870 Dexi6B01G0017950

Component RPL34 (6):
Dexi2A01G0017420, Dexi2B01G0016400, Dexi6A01G0014500, Dexi6B01G0004260, Dexi6B01G0012800, Dexi7B01G0009680

Component RPL35 (4):
Dexi1A01G0014560, Dexi7B01G0004620, Dexi7A01G0003710, Dexi1B01G0013680

Component RPL35a (4):
Dexi1B01G0028370, Dexi3A01G0016890, Dexi3B01G0017310, Dexi1A01G0027080

Component RPL36 (5):
Dexi3A01G0026330, Dexi5A01G0032110, Dexi3A01G0021780, Dexi3B01G0027080, Dexi3B01G0022380

Component RPL36a (6):
Dexi2A01G0011290, Dexi2A01G0028380, Dexi2B01G0010640, Dexi2B01G0027200, Dexi9A01G0020380, Dexi9B01G0019410

Component RPL37 (3):
Dexi1B01G0030200, Dexi1A01G0031220, Dexi1B01G0000870

Component RPL6 (3):
Dexi4B01G0012130, Dexi1A01G0018990, Dexi4A01G0012060

Component RPL37a (4):
Dexi5A01G0023340, Dexi5B01G0023640, Dexi7A01G0004150, Dexi7B01G0005120

Component RPL38 (6):
Dexi2A01G0023230, Dexi3A01G0019520, Dexi3B01G0020050, Dexi6A01G0020110, Dexi2B01G0021880, Dexi6B01G0019160

Component RPL39 (4):
Dexi1A01G0030230, Dexi1B01G0029120, Dexi4A01G0006010, Dexi4B01G0004860

Component RPP0 (4):
Dexi2A01G0035660, Dexi2B01G0034380, Dexi6A01G0002730, Dexi6B01G0002640

Component RPP1 (2):
Dexi6A01G0001740 Dexi6B01G0001540

Component RPP2 (9):
Dexi2A01G0008820, Dexi2B01G0004100, Dexi2B01G0008020, Dexi3A01G0015670, Dexi3A01G0022380, Dexi3B01G0015930, Dexi3B01G0023100, Dexi7A01G0005790, Dexi7B01G0006720

Component RPP3 (1):
Dexi4B01G0021940

Component RPL7 (7):
Dexi1A01G0001120 Dexi6A01G0008470 Dexi6A01G0020130 Dexi6B01G0007380 Dexi6B01G0019180 Dexi7A01G0018120 Dexi7B01G0018770

Component RPL7a (4):
Dexi2A01G0022680, Dexi2B01G0021240, Dexi6A01G0019530, Dexi6B01G0018530

Component RPL8 (8):
Dexi2A01G0010430, Dexi3B01G0034410, DexiUA01G0015910, Dexi3B01G0018960, Dexi3A01G0018490, Dexi3A01G0032990, Dexi2B01G0009770, DexiUA01G0015920

Component RPL9 (4):
Dexi1A01G0000490, Dexi1A01G0004950, Dexi1B01G0000380, Dexi1B01G0004800

Component RPL10 (8):
Dexi1A01G0010340, Dexi1B01G0009730, Dexi3A01G0012640, Dexi3A01G0012790, Dexi3B01G0012820, Dexi3B01G0013080, Dexi9A01G0036810, Dexi9B01G0035510

MapMan bin: Protein biosynthesis > ribosome biogenesis > large ribosomal subunit (LSU) > LSU proteome
Identifier: 17.1.2.1
Parent bin: Protein biosynthesis > ribosome biogenesis > large ribosomal subunit (LSU)
Child terms with annotated genes: Protein biosynthesis > ribosome biogenesis > large ribosomal subunit (LSU) > LSU proteome > component RPL3 (4); Protein biosynthesis > ribosome biogenesis > large ribosomal subunit (LSU) > LSU proteome > component RPL10a (6); Protein biosynthesis > ribosome biogenesis > large ribosomal subunit (LSU) > LSU proteome > component RPL11 (5); Protein biosynthesis > ribosome biogenesis > large ribosomal subunit (LSU) > LSU proteome > component RPL12 (2); Protein biosynthesis > ribosome biogenesis > large ribosomal subunit (LSU) > LSU proteome > component RPL13 (4); Protein biosynthesis > ribosome biogenesis > large ribosomal subunit (LSU) > LSU proteome > component RPL13a (4); Protein biosynthesis > ribosome biogenesis > large ribosomal subunit (LSU) > LSU proteome > component RPL14 (4); Protein biosynthesis > ribosome biogenesis > large ribosomal subunit (LSU) > LSU proteome > component RPL15 (4); Protein biosynthesis > ribosome biogenesis > large ribosomal subunit (LSU) > LSU proteome > component RPL17 (9); Protein biosynthesis > ribosome biogenesis > large ribosomal subunit (LSU) > LSU proteome > component RPL18 (6); Protein biosynthesis > ribosome biogenesis > large ribosomal subunit (LSU) > LSU proteome > component RPL18a (6); Protein biosynthesis > ribosome biogenesis > large ribosomal subunit (LSU) > LSU proteome > component RPL4 (4); Protein biosynthesis > ribosome biogenesis > large ribosomal subunit (LSU) > LSU proteome > component RPL19 (6); Protein biosynthesis > ribosome biogenesis > large ribosomal subunit (LSU) > LSU proteome > component RPL21 (4); Protein biosynthesis > ribosome biogenesis > large ribosomal subunit (LSU) > LSU proteome > component RPL22 (4); Protein biosynthesis > ribosome biogenesis > large ribosomal subunit (LSU) > LSU proteome > component RPL23 (7); Protein biosynthesis > ribosome biogenesis > large ribosomal subunit (LSU) > LSU proteome > component RPL23a (6); Protein biosynthesis > ribosome biogenesis > large ribosomal subunit (LSU) > LSU proteome > component RPL24 (1); Protein biosynthesis > ribosome biogenesis > large ribosomal subunit (LSU) > LSU proteome > component RPL26 (2); Protein biosynthesis > ribosome biogenesis > large ribosomal subunit (LSU) > LSU proteome > component RPL27 (2); Protein biosynthesis > ribosome biogenesis > large ribosomal subunit (LSU) > LSU proteome > component RPL27a (3); Protein biosynthesis > ribosome biogenesis > large ribosomal subunit (LSU) > LSU proteome > component RPL28 (4); Protein biosynthesis > ribosome biogenesis > large ribosomal subunit (LSU) > LSU proteome > component RPL5 (2); Protein biosynthesis > ribosome biogenesis > large ribosomal subunit (LSU) > LSU proteome > component RPL29 (2); Protein biosynthesis > ribosome biogenesis > large ribosomal subunit (LSU) > LSU proteome > component RPL30 (4); Protein biosynthesis > ribosome biogenesis > large ribosomal subunit (LSU) > LSU proteome > component RPL31 (3); Protein biosynthesis > ribosome biogenesis > large ribosomal subunit (LSU) > LSU proteome > component RPL32 (8); Protein biosynthesis > ribosome biogenesis > large ribosomal subunit (LSU) > LSU proteome > component RPL34 (6); Protein biosynthesis > ribosome biogenesis > large ribosomal subunit (LSU) > LSU proteome > component RPL35 (4); Protein biosynthesis > ribosome biogenesis > large ribosomal subunit (LSU) > LSU proteome > component RPL35a (4); Protein biosynthesis > ribosome biogenesis > large ribosomal subunit (LSU) > LSU proteome > component RPL36 (5); Protein biosynthesis > ribosome biogenesis > large ribosomal subunit (LSU) > LSU proteome > component RPL36a (6); Protein biosynthesis > ribosome biogenesis > large ribosomal subunit (LSU) > LSU proteome > component RPL37 (3); Protein biosynthesis > ribosome biogenesis > large ribosomal subunit (LSU) > LSU proteome > component RPL6 (3); Protein biosynthesis > ribosome biogenesis > large ribosomal subunit (LSU) > LSU proteome > component RPL37a (4); Protein biosynthesis > ribosome biogenesis > large ribosomal subunit (LSU) > LSU proteome > component RPL38 (6); Protein biosynthesis > ribosome biogenesis > large ribosomal subunit (LSU) > LSU proteome > component RPL39 (4); Protein biosynthesis > ribosome biogenesis > large ribosomal subunit (LSU) > LSU proteome > component RPP0 (4); Protein biosynthesis > ribosome biogenesis > large ribosomal subunit (LSU) > LSU proteome > component RPP1 (2); Protein biosynthesis > ribosome biogenesis > large ribosomal subunit (LSU) > LSU proteome > component RPP2 (9); Protein biosynthesis > ribosome biogenesis > large ribosomal subunit (LSU) > LSU proteome > component RPP3 (1); Protein biosynthesis > ribosome biogenesis > large ribosomal subunit (LSU) > LSU proteome > component RPL7 (7); Protein biosynthesis > ribosome biogenesis > large ribosomal subunit (LSU) > LSU proteome > component RPL7a (4); Protein biosynthesis > ribosome biogenesis > large ribosomal subunit (LSU) > LSU proteome > component RPL8 (8); Protein biosynthesis > ribosome biogenesis > large ribosomal subunit (LSU) > LSU proteome > component RPL9 (4); Protein biosynthesis > ribosome biogenesis > large ribosomal subunit (LSU) > LSU proteome > component RPL10 (8)
